Limnobacter_thiooxidans (zimmermann-kogadeeva-group/Practical_Metabolic_modelling): Alternate Carbon and Nitrogen source, Dipeptide Metabolism
Organism: Limnobacter thiooxidans
14 reactions and 2 genes.
The model file names no subsystems; reactions are grouped by the subsystem or pathway that their identifiers have in BiGG, VMH, KEGG or MetaCyc, so a group may be only a fragment of its pathway.

1. 1 Pyrroline 2 carboxylate cyclation (1P2CBXLCYCL)
   5-Amino-2-oxopentanoate <-> 1-Pyrroline-2-carboxylate + H2O + H+  (cytosol)
   Genes: none (spontaneous)

2. Aminopeptidase  Ala His (AMPTASEAH)
   L alaninylhistidine + H2O -> L-Alanine + L-Histidine  (cytosol)
   Genes: contig_1_2092 or contig_1_2244

3. Aminopeptidase  Ala Leu (AMPTASEAL)
   L alaninylleucine + H2O -> L-Alanine + L-Leucine  (cytosol)
   Genes: contig_1_2092 or contig_1_2244

4. Hydrolysis of Leucylleucine in the small intestine for cellular uptake (LEULEULAPc), EC 3.4.13
   H2O + Leucylleucine <-> 2 L-Leucine  (cytosol)
   Genes: contig_1_2092 or contig_1_2244

5. Aminopeptidase  Ala Thr (AMPTASEAT)
   L alaninylthreonine + H2O -> L-Alanine + L-Threonine  (cytosol)
   Genes: contig_1_2092 or contig_1_2244

6. Aminopeptidase  Ala Trp (AMPTASEATRP)
   L alaninyltryptophan + H2O -> L-Alanine + L-Tryptophan  (cytosol)
   Genes: contig_1_2092 or contig_1_2244

7. Aminopeptidase  Gly Gln (AMPTASEGGLN)
   L glycinylglutamine + H2O -> L-Glutamine + Glycine  (cytosol)
   Genes: contig_1_2092 or contig_1_2244

8. Aminopeptidase  Gly Glu (AMPTASEGGLU)
   L glycinylglutamate + H2O -> L-Glutamate + Glycine  (cytosol)
   Genes: contig_1_2092 or contig_1_2244

9. Aminopeptidase  Gly Met (AMPTASEGM)
   L Glycinylmethionine + H2O -> Glycine + L-Methionine  (cytosol)
   Genes: contig_1_2092 or contig_1_2244

10. Aminopeptidase  Gly Ser (AMPTASEGS)
   L glycinylserine + H2O -> Glycine + L-Serine  (cytosol)
   Genes: contig_1_2092 or contig_1_2244

11. Aminopeptidase  His Gly (AMPTASEHG)
   H2O + L histidinylglycine -> Glycine + L-Histidine  (cytosol)
   Genes: contig_1_2092 or contig_1_2244

12. Aminopeptidase  His His (AMPTASEHH)
   H2O + L histidinylhistidine -> 2 L-Histidine  (cytosol)
   Genes: contig_1_2092 or contig_1_2244

13. Hydrolysis of glycylycine for uptake (GLYGLYCNc)
   Glycylglycine + H2O -> 2 Glycine  (cytosol)
   Genes: contig_1_2092 or contig_1_2244

14. Hydrolysis of glycylphenylalanine (GLYPHEHYc), EC 3.4.11.2
   Glycylphenylalanine + H2O -> Glycine + L-Phenylalanine  (cytosol)
   Genes: contig_1_2092 or contig_1_2244

Genes: contig_1_2092, contig_1_2244